Pathway: Phosphatidylinositol signaling system - Gambusia affinis (western mosquitofish)
KEGG pathway gaf04070
Organism: Gambusia affinis (western mosquitofish) (Eukaryotes > Animals > Fishes > other Teleostei)
Derived from the reference map by orthology, which does not show that the pathway is active here.
Class: Environmental Information Processing > Signal transduction

Reactions
- 1D-myo-Inositol 3-phosphate => myo-Inositol. 1D-myo-Inositol 3-phosphate + H2O <=> myo-Inositol + Orthophosphate (R01187, EC 3.1.3.25). Catalysed by myo-inositol-1(or 4)-monophosphatase: impa2 (122823993), 122823994, impa1 (122841450).
- myo-Inositol + CDP-diacylglycerol => 1-Phosphatidyl-D-myo-inositol. CDP-diacylglycerol + myo-Inositol <=> CMP + 1-Phosphatidyl-D-myo-inositol (R01802, EC 2.7.8.11). Catalysed by CDP-diacylglycerol--inositol 3-phosphatidyltransferase: cdipt (122821647).
- 1-Phosphatidyl-D-myo-inositol => 1,2-Diacyl-sn-glycerol + Inositol 1-phosphate. 1-Phosphatidyl-D-myo-inositol + H2O <=> Inositol 1-phosphate + 1,2-Diacyl-sn-glycerol (R03332, EC 3.1.4.11). Catalysed by phosphatidylinositol phospholipase C, gamma-1: plcg1 (122828386), 122838256; phosphatidylinositol phospholipase C, delta: plcd3a (122821728), plcd3b (122823303), plcd1a (122824587), plcd4a (122826918), plcd4b (122839535), 122841488; phosphatidylinositol phospholipase C, beta: plcb3 (122820302), 122825001, plcb1l (122825010), 122842723, plcb2 (122846559); phosphatidylinositol phospholipase C, gamma-2: plcg2 (122835085); phosphatidylinositol phospholipase C, epsilon: plce1 (122823051); phosphatidylinositol phospholipase C, zeta: 122836213.
- Inositol 1-phosphate => myo-Inositol. Inositol 1-phosphate + H2O <=> myo-Inositol + Orthophosphate (R01185, EC 3.1.3.25). Catalysed by myo-inositol-1(or 4)-monophosphatase: impa2, 122823994, impa1.
- 1,2-Diacyl-sn-glycerol => Phosphatidate. ATP + 1,2-Diacyl-sn-glycerol <=> ADP + Phosphatidate (R02240, EC 2.7.1.107). Catalysed by diacylglycerol kinase (ATP): si:dkey-172j4.3 (122819926), dgki (122826214), dgke (122830151), dgkb (122831238), dgkaa (122832159), 122832818, dgkab (122834650), dgkzb (122836176), 122837112, dgkg (122839488), dgkh (122839610).
- Phosphatidate => CDP-diacylglycerol. CTP + Phosphatidate <=> Diphosphate + CDP-diacylglycerol (R01799, EC 2.7.7.41). Catalysed by phosphatidate cytidylyltransferase: cds1 (122828185), cds2 (122828449).
- 1-Phosphatidyl-D-myo-inositol => 1-Phosphatidyl-1D-myo-inositol 4-phosphate. ATP + 1-Phosphatidyl-D-myo-inositol <=> ADP + 1-Phosphatidyl-1D-myo-inositol 4-phosphate (R03361, EC 2.7.1.67). Catalysed by phosphatidylinositol 4-kinase A: pi4kaa (122819696), 122828815; phosphatidylinositol 4-kinase type 2: pi4k2b (122829389), pi4k2a (122829622); phosphatidylinositol 4-kinase B: pi4kb (122830884), 122843540.
- 1-Phosphatidyl-1D-myo-inositol 4-phosphate => 1-Phosphatidyl-D-myo-inositol 4,5-bisphosphate. ATP + 1-Phosphatidyl-1D-myo-inositol 4-phosphate <=> ADP + 1-Phosphatidyl-D-myo-inositol 4,5-bisphosphate (R03469, EC 2.7.1.68). Catalysed by 1-phosphatidylinositol-4-phosphate 5-kinase: pip5k1bb (122827826), 122831793, pip5k1ca (122838326), 122840801, 122843078, pip5k1ba (122847007).
- 1-Phosphatidyl-D-myo-inositol 4,5-bisphosphate => D-myo-Inositol 1,4,5-trisphosphate + 1,2-Diacyl-sn-glycerol. 1-Phosphatidyl-D-myo-inositol 4,5-bisphosphate + H2O <=> D-myo-Inositol 1,4,5-trisphosphate + 1,2-Diacyl-sn-glycerol (R03435, EC 3.1.4.11). Catalysed by phosphatidylinositol phospholipase C, gamma-1: plcg1, 122838256; phosphatidylinositol phospholipase C, delta: plcd3a, plcd3b, plcd1a, plcd4a, plcd4b, 122841488; phosphatidylinositol phospholipase C, beta: plcb3, 122825001, plcb1l, 122842723, plcb2; phosphatidylinositol phospholipase C, gamma-2: plcg2; phosphatidylinositol phospholipase C, epsilon: plce1; phosphatidylinositol phospholipase C, zeta: 122836213.
- D-myo-Inositol 1,4,5-trisphosphate => 1D-myo-Inositol 1,4-bisphosphate. D-myo-Inositol 1,4,5-trisphosphate + H2O <=> 1D-myo-Inositol 1,4-bisphosphate + Orthophosphate (R03394, EC 3.1.3.56). Catalysed by inositol polyphosphate 5-phosphatase INPP5A: inpp5l (122828051), 122842215.
- 1D-myo-Inositol 1,4-bisphosphate => myo-Inositol 4-phosphate. 1D-myo-Inositol 1,3,4-trisphosphate + H2O <=> D-myo-Inositol 3,4-bisphosphate + Orthophosphate (R03427, EC 3.1.3.57). Catalysed by inositol polyphosphate 1-phosphatase: inpp1 (122834743).
- myo-Inositol 4-phosphate => myo-Inositol. myo-Inositol 4-phosphate + H2O <=> myo-Inositol + Orthophosphate (R01186, EC 3.1.3.25). Catalysed by myo-inositol-1(or 4)-monophosphatase: impa2, 122823994, impa1.
- D-myo-Inositol 1,4,5-trisphosphate => 1D-myo-Inositol 1,3,4,5-tetrakisphosphate. ATP + D-myo-Inositol 1,4,5-trisphosphate <=> ADP + 1D-myo-Inositol 1,3,4,5-tetrakisphosphate (R03433, EC 2.7.1.127). Catalysed by 1D-myo-inositol-triphosphate 3-kinase: itpkb (122824918), itpkcb (122832972), si:ch73-22a13.3 (122836971), itpka (122846722).
- 1D-myo-Inositol 1,3,4,5-tetrakisphosphate => 1D-myo-Inositol 1,3,4-trisphosphate. 1D-myo-Inositol 1,3,4,5-tetrakisphosphate + H2O <=> 1D-myo-Inositol 1,3,4-trisphosphate + Orthophosphate (R03430, EC 3.1.3.56). Catalysed by inositol polyphosphate 5-phosphatase INPP5A: inpp5l, 122842215.
- 1D-myo-Inositol 1,3,4-trisphosphate => D-myo-Inositol 3,4-bisphosphate. 1D-myo-Inositol 1,4-bisphosphate + H2O <=> myo-Inositol 4-phosphate + Orthophosphate (R03393, EC 3.1.3.57). Catalysed by inositol polyphosphate 1-phosphatase: inpp1.
- 1D-myo-Inositol 1,3,4-trisphosphate => 1D-myo-Inositol 1,3,4,6-tetrakisphosphate. ATP + 1D-myo-Inositol 1,3,4-trisphosphate <=> ADP + 1D-myo-Inositol 1,3,4,6-tetrakisphosphate (R03429, EC 2.7.1.159). Catalysed by inositol-1,3,4-trisphosphate 5/6-kinase / inositol-tetrakisphosphate 1-kinase: itpk1b (122845983).
- 1D-myo-Inositol 1,3,4,6-tetrakisphosphate => 1D-myo-Inositol 1,3,4,5,6-pentakisphosphate. ATP + 1D-myo-Inositol 1,3,4,6-tetrakisphosphate <=> ADP + 1D-myo-Inositol 1,3,4,5,6-pentakisphosphate (R03478, EC 2.7.1.140). Catalysed by inositol-polyphosphate multikinase: ipmkb (122823245).
- 1D-myo-Inositol 1,3,4,5,6-pentakisphosphate => Phytic acid. Phytic acid + ADP <=> 1D-myo-Inositol 1,3,4,5,6-pentakisphosphate + ATP (R05202, EC 2.7.1.158). Catalysed by inositol-pentakisphosphate 2-kinase: ippk (122834251).
- Phytic acid => 1-Diphosinositol pentakisphosphate. ATP + Phytic acid <=> ADP + 1-Diphosinositol pentakisphosphate (R05799, EC 2.7.4.24). Catalysed by inositol-hexakisphosphate/diphosphoinositol-pentakisphosphate 1-kinase: ppip5k1a (122824687), ppip5k1b (122835978).
- 1-Diphosinositol pentakisphosphate => 1D-myo-Inositol 1,5-bis(diphosphate) 2,3,4,6-tetrakisphosphate. ATP + 1-Diphosinositol pentakisphosphate <=> ADP + 1D-myo-Inositol 1,5-bis(diphosphate) 2,3,4,6-tetrakisphosphate (R10548, EC 2.7.4.21). Catalysed by inositol-hexakisphosphate 5-kinase: 122833853, ip6k1 (122833908), 122834384, ip6k2b (122834685).
- Phytic acid => 5-PP-InsP5. ATP + Phytic acid <=> ADP + 5-PP-InsP5 (R09087, EC 2.7.4.21). Catalysed by inositol-hexakisphosphate 5-kinase: 122833853, ip6k1, 122834384, ip6k2b.
- 5-PP-InsP5 => 1D-myo-Inositol 1,5-bis(diphosphate) 2,3,4,6-tetrakisphosphate. ATP + 5-PP-InsP5 <=> ADP + 1D-myo-Inositol 1,5-bis(diphosphate) 2,3,4,6-tetrakisphosphate (R08964, EC 2.7.4.24). Catalysed by inositol-hexakisphosphate/diphosphoinositol-pentakisphosphate 1-kinase: ppip5k1a, ppip5k1b.
- 1D-myo-Inositol 1,3,4-trisphosphate => D-myo-Inositol 1,3-bisphosphate. 1D-myo-Inositol 1,3,4-trisphosphate + H2O <=> D-myo-Inositol 1,3-bisphosphate + Orthophosphate (R10950, EC 3.1.3.66). Catalysed by inositol polyphosphate-4-phosphatase: 122827369, inpp4b (122829133), inpp4aa (122840073).
- D-myo-Inositol 1,3-bisphosphate => Inositol 1-phosphate. D-myo-Inositol 1,3-bisphosphate + H2O <=> Inositol 1-phosphate + Orthophosphate (R03330, EC 3.1.3.64). Catalysed by myotubularin: mtm1 (122820474).
- 1D-myo-Inositol 1,3,4,5-tetrakisphosphate => 1D-myo-Inositol 1,3,4,5,6-pentakisphosphate. ATP + 1D-myo-Inositol 1,3,4,5-tetrakisphosphate <=> ADP + 1D-myo-Inositol 1,3,4,5,6-pentakisphosphate (R10953, EC 2.7.1.151). Catalysed by inositol-polyphosphate multikinase: ipmkb.
- D-myo-Inositol 1,4,5-trisphosphate => 1D-myo-Inositol 1,4,5,6-tetrakisphosphate. ATP + D-myo-Inositol 1,4,5-trisphosphate <=> ADP + 1D-myo-Inositol 1,4,5,6-tetrakisphosphate (R05800, EC 2.7.1.151). Catalysed by inositol-polyphosphate multikinase: ipmkb.
- 1D-myo-Inositol 1,4,5,6-tetrakisphosphate => 1D-myo-Inositol 1,3,4,5,6-pentakisphosphate. ATP + 1D-myo-Inositol 1,4,5,6-tetrakisphosphate <=> ADP + 1D-myo-Inositol 1,3,4,5,6-pentakisphosphate (R05801, EC 2.7.1.151). Catalysed by inositol-polyphosphate multikinase: ipmkb.
- 1-Phosphatidyl-D-myo-inositol 4,5-bisphosphate => 1-Phosphatidyl-1D-myo-inositol 4-phosphate. 1-Phosphatidyl-D-myo-inositol 4,5-bisphosphate + H2O <=> 1-Phosphatidyl-1D-myo-inositol 4-phosphate + Orthophosphate (R04404, EC 3.1.3.36). Catalysed by inositol polyphosphate 5-phosphatase INPP5B/F: inpp5b (122831665), ocrl (122837497); inositol polyphosphate 5-phosphatase INPP5E: inpp5e (122828470); synaptojanin: synj1 (122844485).
- 1-Phosphatidyl-1D-myo-inositol 4-phosphate => 1-Phosphatidyl-1D-myo-inositol 3,4-bisphosphate. ATP + 1-Phosphatidyl-1D-myo-inositol 4-phosphate <=> ADP + 1-Phosphatidyl-1D-myo-inositol 3,4-bisphosphate (R05795, EC 2.7.1.154). Catalysed by phosphatidylinositol-4-phosphate 3-kinase: pik3c2b (122834523), pik3c2a (122835590), pik3c2g (122836211); phosphoinositide-3-kinase regulatory subunit alpha/beta/delta: pik3r1 (122819260), 122828562, 122838121, 122839127, 122841440, pik3r2 (122841509).
- 1-Phosphatidyl-1D-myo-inositol 3,4-bisphosphate => 1-Phosphatidyl-1D-myo-inositol 3-phosphate. D-myo-Inositol 3,4-bisphosphate + H2O <=> 1D-myo-Inositol 3-phosphate + Orthophosphate (R04372, EC 3.1.3.66). Catalysed by inositol polyphosphate-4-phosphatase: 122827369, inpp4b, inpp4aa.
- 1-Phosphatidyl-1D-myo-inositol 3-phosphate => 1-Phosphatidyl-D-myo-inositol. 1-Phosphatidyl-1D-myo-inositol 3-phosphate + H2O <=> 1-Phosphatidyl-D-myo-inositol + Orthophosphate (R03363, EC 3.1.3.64, 3.1.3.67). Catalysed by myotubularin: mtm1; phosphatidylinositol-3,4,5-trisphosphate 3-phosphatase and dual-specificity protein phosphatase PTEN: ptenb (122822910), ptena (122842974).
- 1-Phosphatidyl-D-myo-inositol => 1-Phosphatidyl-1D-myo-inositol 3-phosphate. ATP + 1-Phosphatidyl-D-myo-inositol <=> ADP + 1-Phosphatidyl-1D-myo-inositol 3-phosphate (R03362, EC 2.7.1.137, 2.7.1.154). Catalysed by phosphatidylinositol 3-kinase: pik3c3 (122820367); phosphatidylinositol-4-phosphate 3-kinase: pik3c2b, pik3c2a, pik3c2g; phosphoinositide-3-kinase regulatory subunit alpha/beta/delta: pik3r1, 122828562, 122838121, 122839127, 122841440, pik3r2.
- 1-Phosphatidyl-1D-myo-inositol 3-phosphate => 1-Phosphatidyl-1D-myo-inositol 3,5-bisphosphate. ATP + 1-Phosphatidyl-1D-myo-inositol 3-phosphate <=> ADP + 1-Phosphatidyl-1D-myo-inositol 3,5-bisphosphate (R05802, EC 2.7.1.150). Catalysed by 1-phosphatidylinositol-3-phosphate 5-kinase: pikfyve (122839465).
- 1-Phosphatidyl-1D-myo-inositol 3,5-bisphosphate => 1-Phosphatidyl-1D-myo-inositol 5-phosphate. 1-Phosphatidyl-1D-myo-inositol 3,5-bisphosphate + H2O <=> 1-Phosphatidyl-1D-myo-inositol 5-phosphate + Orthophosphate (R10928, EC 3.1.3.95). Catalysed by myotubularin: mtm1; myotubularin-related protein 1/2: mtmr1a (122820475), mtmr2 (122845139); myotubularin-related protein 3/4: mtmr3 (122828832), mtmr4 (122845227); myotubularin-related protein 6/7/8: mtmr6 (122824278), mtmr7b (122828935), mtmr7a (122837266); myotubularin-related protein 14: mtmr14 (122833821).
- 1-Phosphatidyl-1D-myo-inositol 5-phosphate => 1-Phosphatidyl-D-myo-inositol 4,5-bisphosphate. ATP + 1-Phosphatidyl-1D-myo-inositol 5-phosphate <=> ADP + 1-Phosphatidyl-D-myo-inositol 4,5-bisphosphate (R05803, EC 2.7.1.149). Catalysed by 1-phosphatidylinositol-5-phosphate 4-kinase: pip4k2aa (122823925), 122829044, 122834200, pip4k2ca (122835390).
- 1-Phosphatidyl-D-myo-inositol 4,5-bisphosphate => Phosphatidylinositol-3,4,5-trisphosphate. ATP + 1-Phosphatidyl-D-myo-inositol 4,5-bisphosphate <=> ADP + Phosphatidylinositol-3,4,5-trisphosphate (R04545, EC 2.7.1.153). Catalysed by phosphatidylinositol-4,5-bisphosphate 3-kinase catalytic subunit alpha/beta/delta: 122820037, 122820582, pik3cb (122832421), pik3cd (122834357), pik3ca (122838977), 122841182; phosphoinositide-3-kinase regulatory subunit alpha/beta/delta: pik3r1, 122828562, 122838121, 122839127, 122841440, pik3r2.
- Phosphatidylinositol-3,4,5-trisphosphate => 1-Phosphatidyl-D-myo-inositol 4,5-bisphosphate. Phosphatidylinositol-3,4,5-trisphosphate + H2O <=> 1-Phosphatidyl-D-myo-inositol 4,5-bisphosphate + Orthophosphate (R04513, EC 3.1.3.67). Catalysed by phosphatidylinositol-3,4,5-trisphosphate 3-phosphatase and dual-specificity protein phosphatase PTEN: ptenb, ptena.
- 1-Phosphatidyl-D-myo-inositol 4,5-bisphosphate => 1-Phosphatidyl-1D-myo-inositol 5-phosphate. 1-Phosphatidyl-D-myo-inositol 4,5-bisphosphate + H2O <=> 1-Phosphatidyl-1D-myo-inositol 5-phosphate + Orthophosphate (R08981, EC 3.1.3.78). Catalysed by phosphatidylinositol-4,5-bisphosphate 4-phosphatase: 122820284, pip4p1a (122841343), pip4p2 (122843283).
- Phosphatidylinositol-3,4,5-trisphosphate => 1-Phosphatidyl-1D-myo-inositol 3,4-bisphosphate. Phosphatidylinositol-3,4,5-trisphosphate + H2O <=> 1-Phosphatidyl-1D-myo-inositol 3,4-bisphosphate + Orthophosphate (R09827, EC 3.1.3.36, 3.1.3.86). Catalysed by inositol polyphosphate 5-phosphatase INPP5B/F: inpp5b, ocrl; phosphatidylinositol-3,4,5-trisphosphate 5-phosphatase 1: inpp5d (122838280); phosphatidylinositol-3,4,5-trisphosphate 5-phosphatase 2: inppl1a (122832943), inppl1b (122837097); inositol polyphosphate 5-phosphatase INPP5E: inpp5e; synaptojanin: synj1.
- 1-Phosphatidyl-1D-myo-inositol 3,4-bisphosphate => 1-Phosphatidyl-1D-myo-inositol 4-phosphate. 1-Phosphatidyl-1D-myo-inositol 3,4-bisphosphate + H2O <=> 1-Phosphatidyl-1D-myo-inositol 4-phosphate + Orthophosphate (R06875, EC 3.1.3.64). Catalysed by myotubularin: mtm1.
- 1-Phosphatidyl-1D-myo-inositol 4-phosphate => 1,2-Diacyl-sn-glycerol + 1D-myo-Inositol 1,4-bisphosphate. 1-Phosphatidyl-1D-myo-inositol 4-phosphate + H2O <=> 1D-myo-Inositol 1,4-bisphosphate + 1,2-Diacyl-sn-glycerol (R10952, EC 3.1.4.11). Catalysed by phosphatidylinositol phospholipase C, gamma-1: plcg1, 122838256; phosphatidylinositol phospholipase C, delta: plcd3a, plcd3b, plcd1a, plcd4a, plcd4b, 122841488; phosphatidylinositol phospholipase C, beta: plcb3, 122825001, plcb1l, 122842723, plcb2; phosphatidylinositol phospholipase C, gamma-2: plcg2; phosphatidylinositol phospholipase C, epsilon: plce1; phosphatidylinositol phospholipase C, zeta: 122836213.
- 1-Phosphatidyl-1D-myo-inositol 4-phosphate => 1-Phosphatidyl-D-myo-inositol. 1-Phosphatidyl-1D-myo-inositol 4-phosphate + H2O <=> 1-Phosphatidyl-D-myo-inositol + Orthophosphate (R11680, EC 3.1.3.-). Catalysed by phosphatidylinositol 4-phosphatase: sacm1lb (122830669), sacm1la (122843984); phosphatidylinositol 4-phosphatase: inpp5f (122842263).
- 1-Phosphatidyl-D-myo-inositol => 1-Phosphatidyl-1D-myo-inositol 5-phosphate. ATP + 1-Phosphatidyl-D-myo-inositol <=> ADP + 1-Phosphatidyl-1D-myo-inositol 5-phosphate (R10951, EC 2.7.1.150). Catalysed by 1-phosphatidylinositol-3-phosphate 5-kinase: pikfyve.

Other genes on the map
- calml4a (122821084): calmodulin-like protein 4a [K02183]
- 122825331: calmodulin-1 [K02183]
- calm3a (122833252): calmodulin 3a (phosphorylase kinase, delta) [K02183]
- 122846339: calmodulin-1 [K02183]
- prkcab (122822576): protein kinase C alpha type isoform X1 [K02677; EC 2.7.11.13]
- prkcaa (122829343): protein kinase C, alpha, a isoform X1 [K02677; EC 2.7.11.13]
- itpr1b (122833721): inositol 1,4,5-trisphosphate receptor type 1 isoform X1 [K04958]
- 122833870: inositol 1,4,5-trisphosphate receptor type 1-like isoform X1 [K04958]
- itpr2 (122835154): inositol 1,4,5-trisphosphate receptor type 2 [K04959]
- itpr3 (122838832): inositol 1,4,5-trisphosphate receptor type 3 [K04960]
- bpnt2 (122841168): inositol monophosphatase 3 [K15759; EC 3.1.3.7]
- prkcbb (122822281): protein kinase C beta type isoform X1 [K19662; EC 2.7.11.13]
- 122829859: protein kinase C beta type-like isoform X1 [K19662; EC 2.7.11.13]
- prkcg (122830524): protein kinase C gamma type isoform X1 [K19663; EC 2.7.11.13]
